L-lysine degradation via saccharopine pathway in Acinetobacter gerneri DSM 14967 = CIP 107464 = MTCC 9824

Class: Amino-acid degradation. Proteins placed by automatic annotation (unreviewed entries).

Sub-pathway: glutaryl-CoA from L-lysine
Step 6 of 6: dihydrolipoyllysine-residue succinyltransferase (EC 2.3.1.61). Genes: F960_02186 (N8ZQK9)
  N(6)-[(R)-dihydrolipoyl]-L-lysyl-[protein] + succinyl-CoA = N(6)-[(R)-S(8)-succinyldihydrolipoyl]-L-lysyl-[protein] + CoA [RHEA:15213]
